Organism: Oropetium thomaeum
Source: MapMan bin assignment (PLAZA 5.0)

Genes assigned to this bin (1):
- Ot_Chr7_g13452

MapMan bin: Photosynthesis > photophosphorylation > ATP synthase complex > peripheral CF1 subcomplex > subunit gamma
Identifier: 1.1.9.2.3
Parent bin: Photosynthesis > photophosphorylation > ATP synthase complex > peripheral CF1 subcomplex
